Pathway: Flagellar assembly - Ligilactobacillus murinus
KEGG pathway lmur02040
Organism: Ligilactobacillus murinus (Prokaryotes > Bacteria > Bacilli > Ligilactobacillus)
Genes are placed on KEGG's reference pathway by orthology. The organism may not use every step.
Only part of this genome's gene assignments is listed here.
Class: Cellular Processes > Cell motility

[Genes]
rpoN (CPS94_01885): RNA polymerase sigma-54 factor [K03092]
